Plant polysaccharide degradation in Bacillus megaterium SF185
Subsystem of AGORA2 Bacillus megaterium SF185, a genome-scale metabolic model of Bacillus megaterium SF185, version 2.01. It holds 6 reactions and 5 genes.

- 29 H2O + Chicory inulin → 29 D-Fructose + D-glucose in the cytosol. Inulin degradation by beta-2->1-fructanase, no gene assigned.
- H2O + Stachyose ⇌ D-Galactose + Raffinose in the cytosol. a-galactosidase (stachyose) (EC 3.2.1.22), encoded by Bacillus_megaterium_SF185__.RAST.CDS.401 or Bacillus_megaterium_SF185__.RAST.CDS.3233.
- H2O + Raffinose → D-Galactose + Sucrose in the cytosol. Raffinose galactohydrolase (EC 3.2.1.22), encoded by Bacillus_megaterium_SF185__.RAST.CDS.401 or Bacillus_megaterium_SF185__.RAST.CDS.3233.
- H2O + Sucrose → D-Fructose + D-glucose in the cytosol. sucrose hydrolyzing enzyme (EC 3.2.1.26), no gene assigned.
- H2O + Raffinose → D-Fructose + Melibiose in the cytosol. raffinose hydrolyzing enzyme (EC 3.2.1.26), encoded by Bacillus_megaterium_SF185__.RAST.CDS.1916 or Bacillus_megaterium_SF185__.RAST.CDS.4395 or Bacillus_megaterium_SF185__.RAST.CDS.1924.
- H2O + Melibiose → D-Galactose + D-glucose in the cytosol. a-galactosidase (melibiose) (EC 3.2.1.22), encoded by Bacillus_megaterium_SF185__.RAST.CDS.401 or Bacillus_megaterium_SF185__.RAST.CDS.3233.